Organism: Caenorhabditis brenneri. Proteins placed by automatic annotation (unreviewed entries).

Sub-pathway: 7,8-dihydroneopterin triphosphate from GTP
Step 1 of 1: GTP cyclohydrolase I (EC 3.5.4.16). Genes: Cbn-cat-4 (CAEBREN_10338, G0PJS1)
  GTP + H2O = 7,8-dihydroneopterin 3'-triphosphate + formate + H(+) [RHEA:17473]

Pathway: 7,8-dihydroneopterin triphosphate biosynthesis (cofactor biosynthesis) in Caenorhabditis brenneri.
